Tyrosine metabolism in Lutibacter maritimus DSM 24450
Subsystem of EMBL GEMs Lutibacter maritimus DSM 24450, a genome-scale metabolic model of Lutibacter maritimus DSM 24450. It holds 7 reactions and 3 genes.
The model file names no subsystems; reactions are grouped by the subsystem or pathway that their identifiers have in BiGG, VMH, KEGG or MetaCyc, so a group may be only a fragment of its pathway.

1. 4 Hydroxyphenylpyruvateoxygen oxidoreductase (34HPPOR), EC 1.13.11.27
   3-(4-Hydroxyphenyl)pyruvate + O2 → CO2 + Homogentisate  (cytosol)
   Genes: WP_090224799.1

2. Homogentisateoxygen 1 2 oxidoreductase  decyclizing (HGNTOR), EC 1.13.11.5
   O2 + Homogentisate → H+ + 4 Maleylacetoacetate  (cytosol)

3. Maleylacetoacetate isomerase (MACACI), EC 5.2.1.2
   4 Maleylacetoacetate → 4 Fumarylacetoacetate  (cytosol)

4. Fumarylacetoacetase (FUMAC), EC 3.7.1.2
   H2O + 4 Fumarylacetoacetate → Acetoacetate + Fumarate + H+  (cytosol)
   Genes: WP_090222784.1

5. 4 carboxy 2 hydroxymuconate 6 semialdehyde dehydrogenase (4C2HM6SADH), EC 1.2.1.60
   H2O + NAD+ + 2-Hydroxy-5-carboxymethylmuconate-Semialdehyde → 2 H+ + NADH + 5-Carboxymethyl-2-hydroxymuconate  (cytosol)

6. 5 carboxymethyl 2 hydroxymuconate delta isomerase (5CM2HMUDI), EC 5.3.3.10
   5-Carboxymethyl-2-hydroxymuconate → 5-Carboxy-2-oxohept-3-enedioate  (cytosol)

7. 2-hydroxyhepta-2,4-diene-1,7-dioate isomerase (HHDDI)
   2-Hydroxyhepta-2-4-dienedioate ⇌ 2-Oxohept-3-ene-1,7-dioate  (cytosol)
   Genes: WP_090222621.1

Genes: WP_090224799.1, WP_090222784.1, WP_090222621.1